Vitamin B12 metabolism in Citrobacter sp 30 2
Subsystem of AGORA2 Citrobacter sp 30 2, a genome-scale metabolic model of Citrobacter sp 30 2, version 2.01. It holds 36 reactions and 38 genes.

1. Cobinamide adenyltransferase (CBIAT), EC 2.5.1.17
   ATP + Cobinamide + H+ <-> Adenosyl cobinamide + triphosphate(5-)  (cytosol)
   Genes: (469595.3.peg.1380 and 469595.3.peg.2887) or 469595.3.peg.2391 or 469595.3.peg.441

2. Adenosyl cobinamide kinase (ADOCBIK), EC 2.7.1.156
   Adenosyl cobinamide + ATP -> Adenosyl cobinamide phosphate + ADP + H+  (cytosol)
   Genes: 469595.3.peg.409

3. Adenosyl cobinamide phosphate guanyltransferase (ACBIPGT), EC 2.7.1.156
   Adenosyl cobinamide phosphate + GTP + H+ -> Adenosine-GDP-cobinamide + Diphosphate  (cytosol)
   Genes: 469595.3.409_35.peg

4. Adenosylcobalamin 5-phosphate synthase (ADOCBLS), EC 3.1.3.73
   Adenosine-GDP-cobinamide + N1-(alpha-D-ribosyl)-5,6-dimethylbenzimidazole -> Adenosylcobalamin + GMP + H+  (cytosol)
   Genes: 469595.3.408_37.peg

5. cob(I)alamin adenosyltransferase (CBLAT), EC 2.5.1.17
   ATP + Cob(I)alamin + H+ <-> Adenosylcobalamin + triphosphate(5-)  (cytosol)
   Genes: (469595.3.peg.1380 and 469595.3.peg.2887) or 469595.3.peg.2391 or 469595.3.peg.441

6. Adenosyl cobinamide kinase (GTP) (ADOCBIK2), EC 2.7.1.156
   Adenosyl cobinamide + GTP -> Adenosyl cobinamide phosphate + GDP + H+  (cytosol)
   Genes: 469595.3.peg.409

7. NADH cobIIalamin oxidoreductase (CBL2D), EC 1.16.1.4
   2 Cob(I)alamin + H+ + NAD+ <-> 2 Cob(II)alamin + NADH  (cytosol)
   Genes: 469595.3.peg.444

8. precorrin-3B C17-methyltransferase (CPC3MT), EC 2.1.1.131
   S-Adenosyl-L-methionine + cobalt-precorrin 3 -> S-Adenosyl-L-homocysteine + cobalt-precorrin 4  (cytosol)
   Genes: 469595.3.418_9.peg or 469595.3.419_9.peg

9. precorrin-5 C1-methyltransferase (CPC5MT), EC 2.1.1.-
   S-Adenosyl-L-methionine + cobalt-precorrin 5 + H2O -> Acetaldehyde + S-Adenosyl-L-homocysteine + cobalt-precorrin 6 + H+  (cytosol)
   Genes: 469595.3.peg.419

10. precorrin-6A reductase (CPC6R), EC 1.3.1.54
   cobalt-precorrin 6 + H+ + NADPH -> cobalt-dihydro-precorrin 6 + NADP+  (cytosol)
   Genes: 469595.3.417_15.peg

11. precorrin-6Y C5,15-methyltransferase (decarboxylating) (CPC6MT), EC 2.1.1.132
   2 S-Adenosyl-L-methionine + cobalt-dihydro-precorrin 6 -> 2 S-Adenosyl-L-homocysteine + CO2 + cobalt-precorrin 8 + H+  (cytosol)
   Genes: 469595.3.422_21.peg

12. precorrin-8X methylmutase (CPC8MM), EC 5.4.1.2
   cobalt-precorrin 8 <-> Cobyrinate  (cytosol)
   Genes: 469595.3.424_24.peg

13. Cob(II)yrinate a,c-diamide synthase (glutamine-hydrolysing) (CYRDAS), EC 6.3.1.-
   2 ATP + Cobyrinate + 2 L-glutamine + H2O -> 2 ADP + Cob(II)yrinate a,c diamide + 2 L-glutamate + H+ + Diphosphate  (cytosol)
   Genes: 469595.3.426_27.peg

14. cob(II)yrinic acid a,c-diamide reductase (CYRDAR), EC 1.16.8.1
   2 Cob(II)yrinate a,c diamide + NADH -> 2 Cob(I)yrinate a,c diamide + H+ + NAD+  (cytosol)
   Genes: 469595.3.peg.426

15. cob(I)yrinic acid a,c-diamide adenosyltransferase (CYRDAAT), EC 2.5.1.17
   ATP + Cob(I)yrinate a,c diamide + H+ -> Adenosyl cobyrinate diamide + triphosphate(5-)  (cytosol)
   Genes: 469595.3.1380_29.peg or 469595.3.2391_29.peg or 469595.3.2887_31.peg or 469595.3.441_30_31.peg or 469595.3.441_30_31.peg or 469595.3.837_31.peg

16. adenosylcobyric acid synthase (glutamine-hydrolysing) (ADCYRS), EC 6.3.5.10
   Adenosyl cobyrinate diamide + 4 ATP + 4 L-glutamine + 4 H2O -> adenosyl-cobyric acid + 4 ADP + 4 L-glutamate + 4 H+ + 4 phosphate  (cytosol)
   Genes: 469595.3.410.peg

17. adenosylcobinamide-phosphate synthase (ADCPS1), EC 6.3.1.10
   adenosyl-cobyric acid + 1-Aminopropan-2-ol + ATP -> Adenosyl cobinamide + ADP + H+ + phosphate  (cytosol)
   Genes: 469595.3.1764.peg

18. adenosylcobinamide-phosphate synthase (ADCPS2), EC 6.3.1.10
   adenosyl-cobyric acid + D-1-Aminopropan-2-ol O-phosphate + ATP -> Adenosyl cobinamide phosphate + ADP + H+ + phosphate  (cytosol)
   Genes: 469595.3.425_33.peg

19. Precorrin-5 C1-methyltransferase, step 2 (CPC5MT2)
   S-Adenosyl-L-methionine + Cobalt-precorrin-5b -> S-Adenosyl-L-homocysteine + cobalt-precorrin 6  (cytosol)
   Genes: 469595.3.423_13.peg

20. Oxygen Independent coproporphyrinogen-III oxidase (CPPPGO2), EC 1.3.99.22
   2 S-Adenosyl-L-methionine + Coproporphyrinogen III -> 2 CO2 + 2 5-Deoxyadenosine + 2 L-methionine + Protoporphyrinogen IX  (cytosol)
   Genes: 469595.3.peg.4496

21. protoporphyrinogen oxidase (anaerobic) (PPPGO3), EC 1.3.3.4
   3 Fumarate + Protoporphyrinogen IX -> Protoporphyrin + 3 Succinate  (cytosol)
   Genes: 469595.3.peg.4677

22. L threonine kinase (LTHRK), EC 2.7.1.177
   ATP + L-threonine -> ADP + H+ + L-Threonine O-3-phosphate  (cytosol)
   Genes: 469595.3.peg.449

23. threonine-phosphate decarboxylase (THRPD), EC 4.1.1.81
   H+ + L-Threonine O-3-phosphate -> D-1-Aminopropan-2-ol O-phosphate + CO2  (cytosol)
   Genes: 469595.3.1301.peg

24. precorrin-3B C17-methyltransferase (PC17M), EC 2.1.1.131
   S-Adenosyl-L-methionine + Precorrin 3B -> S-Adenosyl-L-homocysteine + 3 H+ + Precorrin 4  (cytosol)
   Genes: 469595.3.418_9.peg or 469595.3.419_9.peg

25. precorrin-4 C11-methyltransferase (PC11M), EC 2.1.1.133
   S-Adenosyl-L-methionine + Precorrin 4 -> S-Adenosyl-L-homocysteine + H+ + Precorrin 5  (cytosol)
   Genes: 469595.3.420.peg

26. precorrin-6A reductase (PC6AR), EC 1.3.1.54
   H+ + NADPH + Precorrin 6A -> NADP+ + Precorrin 6B  (cytosol)
   Genes: 469595.3.417_15.peg

27. precorrin-6Y C5,15-methyltransferase (decarboxylating) (PC6YM), EC 2.1.1.132
   2 S-Adenosyl-L-methionine + Precorrin 6B -> 2 S-Adenosyl-L-homocysteine + CO2 + 2 H+ + Precorrin 8  (cytosol)
   Genes: 469595.3.421_17.peg

28. precorrin-8X methylmutase (PC8XM), EC 5.4.1.2
   H+ + Precorrin 8 -> Hydrogenobyrinate  (cytosol)
   Genes: 469595.3.424_24.peg

29. Hydrogenobyrinate  <=> Hydrogenobyrinate a,c diamide (R05224), EC 6.3.5.9, 6.3.5.11
   2 ATP + 2 L-glutamine + H2O + Hydrogenobyrinate -> 2 ADP + 2 L-glutamate + H+ + Hydrogenobyrinate a,c diamide + Diphosphate  (cytosol)
   Genes: 469595.3.426_27.peg

30. alpha-ribazole 5-phosphate phosphatase (RZ5PP), EC 3.1.3.-
   N1-(5-Phospho-alpha-D-ribosyl)-5,6-dimethylbenzimidazole + H2O -> phosphate + N1-(alpha-D-ribosyl)-5,6-dimethylbenzimidazole  (cytosol)
   Genes: 469595.3.peg.1300

31. uroporphyrinogen methyltransferase (UPP3MT), EC 2.1.1.107
   2 S-Adenosyl-L-methionine + Uroporphyrinogen III -> 2 S-Adenosyl-L-homocysteine + dihydrosirohydrochlorin + H+  (cytosol)
   Genes: 469595.3.peg.1378 or 469595.3.peg.3598

32. precorrin-2 C20-methyltransferase (PC20M), EC 2.1.1.130
   S-Adenosyl-L-methionine + dihydrosirohydrochlorin -> S-Adenosyl-L-homocysteine + H+ + Precorrin 3 A  (cytosol)
   Genes: 469595.3.415.peg

33. sirohydrochlorin cobaltochelatase (SHCHCC), EC 4.99.1.3
   Co2+ + dihydrosirohydrochlorin -> cobalt-precorrin 2 + 3 H+  (cytosol)
   Genes: 469595.3.peg.3598

34. sirohydrochlorin dehydrogenase (NAD) (SHCHD2), EC 1.3.1.76, 2.1.1.107
   dihydrosirohydrochlorin + NAD+ -> H+ + NADH + sirohydrochlorin  (cytosol)
   Genes: 469595.3.1378_2.peg or 469595.3.3598_1_2.peg or 469595.3.3598_1_2.peg

35. sirohydrochlorin cobaltochelatase, irreversible (SHCHCC2), EC 4.99.1.3
   Co2+ + sirohydrochlorin -> cobalt-precorrin 2 + H+  (cytosol)
   Genes: 469595.3.416_3.peg

36. sirohydrochlorin ferrochelatase (SHCHF), EC 2.1.1.107, 1.3.1.76, 4.99.1.4
   Fe2+ + sirohydrochlorin -> 3 H+ + Siroheme  (cytosol)
   Genes: 469595.3.peg.3598